(R)-pantothenate biosynthesis in Croceibacterium xixiisoli

Class: Cofactor biosynthesis. Proteins placed by automatic annotation (unreviewed entries).

Sub-pathway: (R)-pantoate from 3-methyl-2-oxobutanoate
Step 1 of 2: 3-methyl-2-oxobutanoate hydroxymethyltransferase (EC 2.1.2.11). Genes: panB (GRI97_12525, A0A6I4TXJ9)
  (6R)-5,10-methylene-5,6,7,8-tetrahydrofolate + 3-methyl-2-oxobutanoate + H2O = 2-dehydropantoate + (6S)-5,6,7,8-tetrahydrofolate [RHEA:11824]
Step 2 of 2: 2-dehydropantoate 2-reductase (EC 1.1.1.169). Genes: GRI97_05190 (A0A6I4TSS5)
  (R)-pantoate + NADP(+) = 2-dehydropantoate + NADPH + H(+) [RHEA:16233]

Sub-pathway: (R)-pantothenate from (R)-pantoate and beta-alanine
Step 1 of 1: pantoate--beta-alanine ligase (AMP-forming) (EC 6.3.2.1). Genes: panC (GRI97_14050, A0A6I4TXX6)
  (R)-pantoate + beta-alanine + ATP = (R)-pantothenate + AMP + diphosphate + H(+) [RHEA:10912]
